# Cell wall organisation > hemicellulose > xylan > biosynthesis > xylosyltransferase activities

Organism: Erigeron canadensis
Source: MapMan bin assignment (PLAZA 5.0)

Cell wall organisation > hemicellulose > xylan > biosynthesis > xylosyltransferase activities > xylosyltransferase (IRX9) (4):
ECA233G3149 ECA248G3702 ECA246G1009 ECA248G1901

Cell wall organisation > hemicellulose > xylan > biosynthesis > xylosyltransferase activities > xylosyltransferase (IRX10) (2):
ECA232G4473, ECA247G0327

Cell wall organisation > hemicellulose > xylan > biosynthesis > xylosyltransferase activities > xylosyltransferase (IRX14) (4):
ECA232G1178 ECA238G0958 ECA246G4334 ECA246G5087

Identifier: 21.2.2.1.3
Parent bin: Cell wall organisation > hemicellulose > xylan > biosynthesis
Child terms with annotated genes: Cell wall organisation > hemicellulose > xylan > biosynthesis > xylosyltransferase activities > xylosyltransferase (IRX9) (4); Cell wall organisation > hemicellulose > xylan > biosynthesis > xylosyltransferase activities > xylosyltransferase (IRX10) (2); Cell wall organisation > hemicellulose > xylan > biosynthesis > xylosyltransferase activities > xylosyltransferase (IRX14) (4)
